Non-phosphorylated Entner-Doudoroff pathway in Catenibacterium mitsuokai DSM 15897

Genome GCF_025148785.1 (Erysipelotrichia); 5 of 11 orthologous groups present.

- GntF, Gluconate kinase (COG1070; EC 2.7.1.12): NQ499_RS09800 (WP_006504277.1, 104 aa)
  D-gluconate + ATP = 6-phospho-D-gluconate + ADP + H(+)
- CutA, Glyceraldehyde dehydrogenase large chain (COG1529; EC 1.2.99.8): NQ499_RS00190 (WP_006504873.1, 762 aa)
  D-glyceraldehyde + A + H2O = (R)-glycerate + AH2 + H(+)
- CutB, Glyceraldehyde dehydrogenase medium chain (COG1319; EC 1.2.99.8): NQ499_RS00200 (WP_006504871.1, 257 aa)
  D-glyceraldehyde + A + H2O = (R)-glycerate + AH2 + H(+)
- CutC, Glyceraldehyde dehydrogenase small chain (COG2080; EC 1.2.99.8): NQ499_RS00195 (WP_006504872.1, 158 aa)
  D-glyceraldehyde + A + H2O = (R)-glycerate + AH2 + H(+)
- GarK, Glycerate 2-kinase (COG1929; EC 2.7.1.165): NQ499_RS09430 (WP_238319835.1, 363 aa)
  (R)-glycerate + ATP = (2R)-2-phosphoglycerate + ADP + H(+)
Not found in this genome: Gdh (COG1063), Gld (COG2303), Gnl (COG3386), GntK (COG3265), Gad (COG4948), GckA (COG2379)
